EMBL GEMs Granulicella pectinivorans DSM 21001, a genome-scale metabolic model of Granulicella pectinivorans DSM 21001: subsystems with one or two reactions
The model file names no subsystems; reactions are grouped by the subsystem or pathway that their identifiers have in BiGG, VMH, KEGG or MetaCyc, so a group may be only a fragment of its pathway.

Benzoate degradation
1. 3-oxoadipyl-CoA thiolase, EC 2.3.1.174
   Coenzyme A + 3-Oxoadipyl-CoA -> Acetyl-CoA + Succinyl-CoA  (cytosol)
   Genes: WP_089843432.1

Urea cycle and metabolism of amino groups
1. 4-Aminobutyraldehyde:NAD+ oxidoreductase, EC 1.2.1.3
   4-Aminobutanal + H2O + Nicotinamide adenine dinucleotide phosphate -> 4-Aminobutanoate + 2 H+ + Nicotinamide adenine dinucleotide phosphate - reduced  (cytosol)
   Genes: WP_089835753.1

Fatty Acid Degradation
1. Acyl-CoA dehydrogenase (butanoyl-CoA), EC 1.3.99.2
   Crotonoyl-CoA + H+ + Nicotinamide adenine dinucleotide - reduced -> Butanoyl-CoA + Nicotinamide adenine dinucleotide  (cytosol)
   Genes: WP_089842084.1 or WP_089843897.1
2. Acyl-CoA dehydrogenase (hexanoyl-CoA), EC 1.3.1.44
   H+ + Trans-Hex-2-enoyl-CoA + Nicotinamide adenine dinucleotide - reduced -> Hexanoyl-CoA (n-C6:0CoA) + Nicotinamide adenine dinucleotide  (cytosol)
   Genes: WP_089843897.1

Nucleotides
1. Adenylate kinase (d form)
   DAMP + DATP <-> 2 DADP  (cytosol)
   Genes: WP_089842801.1
2. Sulfate adenylyltransferase, EC 2.7.7.4
   ATP + H+ + Sulfate -> Adenosine 5'-phosphosulfate + Diphosphate  (cytosol)
   Genes: WP_089838685.1 and WP_089838687.1

Thiamine metabolism
1. 4 amino 5 hydroxymethyl 2 methylpyrimidine synthetase
   5-amino-1-(5-phospho-D-ribosyl)imidazole + 2 H+ -> 4-Amino-5-hydroxymethyl-2-methylpyrimidine + Glycolaldehyde + Phosphate  (cytosol)
   Genes: WP_089838591.1

Coenzymes and prosthetic groups
1. 4 amino 5 hydroxymethyl 2 methylpyrimidine synthetase
   5-amino-1-(5-phospho-D-ribosyl)imidazole + H2O -> 4-Amino-5-hydroxymethyl-2-methylpyrimidine + Glycolaldehyde + 0.5 O2 + Phosphate  (cytosol)
   Genes: WP_089838591.1

Purine metabolism (De novo)
1. Phosphoribosylaminoimidazole carboxylase  ATP dependent
   5-amino-1-(5-phospho-D-ribosyl)imidazole + ATP + CO2 + H2O -> 5-amino-1-(5-phospho-D-ribosyl)imidazole-4-carboxylate + ADP + 2 H+ + Phosphate  (cytosol)
   Genes: WP_089836677.1 and WP_089836679.1

TCA cycle
1. Pyruvate dehydrogenase (dihydrolipoamide dehydrogenase) reversible, EC 1.8.1.4
   Nicotinamide adenine dinucleotide + Dihydrolipoamide -> H+ + Nicotinamide adenine dinucleotide - reduced + Lipoamide  (cytosol)
   Genes: WP_089836670.1 or WP_089842319.1
2. Oxoglutarate dehydrogenase (lipoamide), EC 1.2.4.2
   2-Oxoglutarate + H+ + Lipoamide <-> CO2 + S Succinyldihydrolipoamide  (cytosol)
   Genes: WP_089843208.1

Glycerolipid metabolism
1. Alcohol dehydrogenase  glycerol  NADP, EC 1.1.1.72
   D-Glyceraldehyde + H+ + Nicotinamide adenine dinucleotide phosphate - reduced -> Glycerol + Nicotinamide adenine dinucleotide phosphate  (cytosol)
   Genes: WP_089836559.1 or WP_089841393.1
2. D-Glyceraldehyde dehydrogenase, EC 1.2.1.3
   D-Glyceraldehyde + H2O + Nicotinamide adenine dinucleotide -> (R)-Glycerate + 2 H+ + Nicotinamide adenine dinucleotide - reduced  (cytosol)
   Genes: WP_089835753.1

Redox Metabolism
1. Peroxidase (multiple substrates), EC 1.11.1.7
   Hydrogen peroxide + Methanol -> Formaldehyde + 2 H2O  (cytosol)
   Genes: WP_089837588.1
2. Aldehyde dehydrogenase  formaldehyde  NAD, EC 1.2.1.46
   Formaldehyde + H2O + Nicotinamide adenine dinucleotide -> Formate + 2 H+ + Nicotinamide adenine dinucleotide - reduced  (cytosol)
   Genes: WP_089836838.1

Ubiquinone Biosynthesis
1. S-adenosylmethione:2-demthylmenaquinone methyltransferase (menaquinone 8)
   2-Demethylmenaquinone 8 + S-Adenosyl-L-methionine + H+ -> S-Adenosyl-L-homocysteine + Menaquinol 8  (cytosol)
   Genes: WP_089842993.1

ARG transport
1. Arginine/ornithine antiporter
   Ornithine [cytosol] + L-Arginine [extracellular space] <-> L-Arginine [cytosol] + Ornithine [extracellular space]
   Genes: WP_089836500.1

Glycine, serine and threonine metabolism
1. Betaine-aldehyde dehydrogenase, EC 1.2.1.8
   Betaine aldehyde + H2O + Nicotinamide adenine dinucleotide -> Glycine betaine + 2 H+ + Nicotinamide adenine dinucleotide - reduced  (cytosol)
2. Glycine-cleavage complex, EC 1.4.4.2
   Glycine + H+ + Lipoylprotein -> CO2 + S Aminomethyldihydrolipoylprotein  (cytosol)
   Genes: WP_089836050.1 and WP_089836056.1

Starch and sucrose metabolism
1. Beta-glucosidase, EC 3.2.1.74
   H2O + Cellobiose -> 2 D-Glucose  (cytosol)
   Genes: WP_089840575.1 or WP_089842195.1
2. Alpha glucosidase, EC 3.2.1.20
   H2O + Maltose -> 2 D-Glucose  (cytosol)
   Genes: WP_089836094.1 or WP_089839634.1 or WP_089840517.1

Butanoate metabolism
1. R R  butanediol dehydrogenase, EC 1.1.1.4
   Nicotinamide adenine dinucleotide + R R 2 3 Butanediol <-> H+ + Nicotinamide adenine dinucleotide - reduced + R Acetoin  (cytosol)
   Genes: WP_089839758.1
2. HCO3 equilibration reaction, EC 4.2.1.1
   CO2 + H2O <-> H+ + Bicarbonate  (cytosol)
   Genes: WP_089842401.1 or WP_089842403.1 (can also be spontaneous)

Transport, ABC system
1. Choline sulfate ABC transporter
   ATP [cytosol] + H2O [cytosol] + Choline sulfate [periplasm] -> ADP [cytosol] + H+ [cytosol] + Phosphate [cytosol] + Choline sulfate [cytosol]

Alternate Carbon and Nitrogen source, Amines and Polyamines Metabolism
1. CHOLINE-SULFATASE-RXN, EC 3.1.6.6
   H2O + Choline sulfate -> Choline + H+ + Sulfate  (cytosol)
   Genes: WP_089840876.1

Phenylacetyl-CoA pathway
1. 1,2-Dihydroxy-1,2-dihydrophenylacetyl-CoA Hydratase/Isomerase/Ketothiolase complex
   Coenzyme A + 2 H2O + 1,2-Dihydroxy-1,2-dihydrophenylacetyl-CoA -> (3S)-3-Hydroxyadipyl-CoA + Acetyl-CoA + H+ + H2  (cytosol)

Riboflavin metabolism
1. GTP cyclohydrolase II
   GTP + 3 H2O -> Formate + 2 H+ + Diphosphate + 2 5 Diamino 6 hydroxy 4 5 phosphoribosylamino pyrimidine  (cytosol)
   Genes: WP_089841059.1
2. Diaminohydroxyphosphoribosylaminopyrimidine deaminase
   H+ + H2O + 2 5 Diamino 6 hydroxy 4 5 phosphoribosylamino pyrimidine -> 5-Amino-6-(5'-phosphoribosylamino)uracil + Ammonium  (cytosol)
   Genes: WP_089842652.1

Pyrimidine catabolism
1. Dihydrouracil dehydrogenase (NADP), EC 1.3.1.2
   5,6-dihydrouracil + Nicotinamide adenine dinucleotide phosphate <-> H+ + Nicotinamide adenine dinucleotide phosphate - reduced + Uracil  (cytosol)
   Genes: WP_089840546.1

Fatty acid activation
1. Fatty acid  CoA ligase  hexadecanoate, EC 6.2.1.3
   ATP + Coenzyme A + Hexadecanoate (n-C16:0) -> AMP + Palmitoyl-CoA (n-C16:0CoA) + Diphosphate  (cytosol)
   Genes: WP_089840613.1

Fatty acid synthesis
1. Fatty acid biosynthesis (n-C20:0)
   3 H+ + Malonyl-[acyl-carrier protein] + 2 Nicotinamide adenine dinucleotide phosphate - reduced + Octadecanoyl-ACP (n-C18:0ACP) -> Acyl carrier protein + CO2 + H2O + 2 Nicotinamide adenine dinucleotide phosphate + Eicosanoyl-ACP (n-C20:0)  (cytosol)

Glycolysis
1. GADktpp, EC 1.1.99.3
   Flavin adenine dinucleotide oxidized [cytosol] + D-Gluconate [periplasm] <-> Flavin adenine dinucleotide reduced [cytosol] + 2-Dehydro-D-gluconate [periplasm]

Putative Transporters
1. D-galactarte transport via proton symport, reversible
   D-Galactarate [extracellular space] + H+ [extracellular space] <-> D-Galactarate [cytosol] + H+ [cytosol]
   Genes: WP_089837190.1
2. D-glucarate transport via proton symport, reversible
   D-Glucarate [extracellular space] + H+ [extracellular space] <-> D-Glucarate [cytosol] + H+ [cytosol]
   Genes: WP_089837190.1

Galactose metabolism
1. Galactose 1 phosphate uridylyltransferase, EC 2.7.7.64
   Alpha-D-Galactose 1-phosphate + H+ + UTP <-> Diphosphate + UDPgalactose  (cytosol)
   Genes: WP_089838428.1
2. Raffinose galactohydrolase, EC 3.2.1.22
   H2O + Raffinose -> D-Galactose + Sucrose  (cytosol)
   Genes: WP_089839198.1

One carbon pool by folate
1. Glycine cleavage complex, EC 2.1.2.10
   5,6,7,8-Tetrahydrofolate + S Aminomethyldihydrolipoylprotein -> 5,10-Methylenetetrahydrofolate + Ammonium + Dihydrolipolprotein  (cytosol)
   Genes: WP_089836045.1

Glucan Metabolism
1. Glucan hydrolysis by beta-1,4- and beta-1,3 glucosidase
   3 H2O + Beta-1,3/1,4-glucan (Barley, n=4, Glc beta1->3,4 Glc) -> 4 D-Glucose  (cytosol)
   Genes: WP_089840575.1 or WP_089842195.1
2. Glucan hydrolysis by beta-1,4- and beta-1,3 glucosidase
   5 H2O + Beta-1,3/1,4-glucan (Barley, n=6, Glc beta1->3,4 Glc) -> 6 D-Glucose  (cytosol)
   Genes: WP_089840575.1 or WP_089842195.1

Glyoxylate Metabolism
1. Glycolate dehydrogenase (NAD), EC 1.1.1.79
   Glyoxylate + H+ + Nicotinamide adenine dinucleotide - reduced -> Glycolate + Nicotinamide adenine dinucleotide  (cytosol)
   Genes: WP_089837717.1

Purine metabolism
1. Gnnuc, EC 3.2.2.8
   Guanosine + H2O -> Guanine + D-Ribose  (cytosol)
   Genes: WP_089842112.1

Glutathione metabolism
1. Glutathione peridoxase, EC 1.11.1.9
   2 Reduced glutathione + Hydrogen peroxide -> Oxidized glutathione + 2 H2O  (cytosol)
   Genes: WP_089838756.1 or WP_089840401.1 or WP_089843446.1
2. 5-Oxoproline amidohydrolase (ATP-hydrolysing) (ir), EC 3.5.2.9
   ATP + 2 H2O + 5-Oxoproline -> ADP + L-Glutamate + H+ + Phosphate  (cytosol)
   Genes: WP_089836321.1 or WP_089836323.1

Tyrosine metabolism
1. 2-hydroxyhepta-2,4-diene-1,7-dioate isomerase
   2-Hydroxyhepta-2-4-dienedioate <-> 2-Oxohept-3-ene-1,7-dioate  (cytosol)
   Genes: WP_089836186.1

Terpenoid backbone biosynthesis
1. Hydroxymethylglutaryl-CoA lyase, EC 4.1.3.4
   Hydroxymethylglutaryl CoA -> Acetoacetate + Acetyl-CoA  (cytosol)
   Genes: WP_089839399.1

Citrate cycle (TCA cycle)
1. Isocitrate dehydrogenase (NAD), EC 1.1.1.41
   Isocitrate + Nicotinamide adenine dinucleotide <-> 2-Oxoglutarate + CO2 + Nicotinamide adenine dinucleotide - reduced  (cytosol)
   Genes: WP_089843384.1

Laminarine Metabolism
1. Laminaribiase
   H2O + Laminaribiose -> 2 D-Glucose  (cytosol)
   Genes: WP_089840575.1 or WP_089842195.1

Inositol phosphate metabolism
1. Myo Inositol 1 phosphate synthase, EC 5.5.1.4
   D-Glucose 6-phosphate -> 1D-myo-Inositol 1-phosphate  (cytosol)
   Genes: WP_089840297.1

1 2 Propanediol Catabolism
1. Methylmalonate-semialdehyde dehydrogenase (propanol), EC 1.2.1.87
   Coenzyme A + Nicotinamide adenine dinucleotide + Propanal <-> H+ + Nicotinamide adenine dinucleotide - reduced + Propanoyl-CoA  (cytosol)
   Genes: WP_089835603.1

Inositol Metabolism
1. Methylmalonate-semialdehyde dehydrogenase (malonic semialdehyde), EC 1.2.1.27
   Coenzyme A + Malonate semialdehyde + Nicotinamide adenine dinucleotide -> Acetyl-CoA + CO2 + Nicotinamide adenine dinucleotide - reduced  (cytosol)
   Genes: WP_089835603.1

Propanoate metabolism
1. (S)-Methylmalonate semialdehyde:NAD+ oxidoreductase (CoA-propanoylating), EC 1.2.1.27
   Coenzyme A + Nicotinamide adenine dinucleotide + (S)-Methylmalonate semialdehyde -> CO2 + Nicotinamide adenine dinucleotide - reduced + Propanoyl-CoA  (cytosol)
   Genes: WP_089835603.1
2. Propionyl-CoA carboxylase, EC 6.4.1.3
   ATP + Bicarbonate + Propanoyl-CoA -> ADP + H+ + (S)-Methylmalonyl-CoA + Phosphate  (cytosol)
   Genes: WP_089835636.1 and WP_089839396.1

Sugar Metabolism
1. MOTS
   Maltoheptaose -> Maltooligosyltrehalose  (cytosol)
2. MOTH
   H2O + Maltooligosyltrehalose -> Maltopentaose + Trehalose  (cytosol)
   Genes: WP_089843077.1

Nicotinate and nicotinamide metabolism
1. NAPRTase, EC 2.4.2.11
   H+ + Nicotinate + 5-Phospho-alpha-D-ribose 1-diphosphate -> Nicotinate D-ribonucleotide + Diphosphate  (cytosol)
   Genes: WP_089838362.1

Other
1. Ammomnium proton dissociation
   H+ + Ammonia <-> Ammonium  (cytosol)
   Genes: none (spontaneous)

Biomass and maintenance functions
1. Nucleoside-triphosphatase (ATP), EC 3.6.4.9
   ATP + H2O -> ADP + H+ + Phosphate  (cytosol)
   Genes: WP_089838610.1 or WP_089843510.1
2. ATP maintenance requirement, EC 3.6.1.15, 3.6.1.3, 3.6.1.5
   ATP + H2O -> ADP + H+ + Phosphate  (cytosol)
   Genes: none (spontaneous)

Gluconeogenesis
1. Pyruvate dehydrogenase (lipoamide), EC 1.2.4.1
   H+ + Pyruvate + Lipoamide -> CO2 + S-Acetyldihydrolipoamide  (cytosol)
   Genes: WP_089839367.1 or WP_089842319.1
2. Pyruvate dehydrogenase (dihydrolipoamide) reversible, EC 2.3.1.12
   Coenzyme A + S-Acetyldihydrolipoamide <-> Acetyl-CoA + Dihydrolipoamide  (cytosol)

Phenylalanine metabolism
1. Phenylacetyl-CoA oxygenase/reductase
   H2 + O2 + Phenylacetyl-CoA -> 1,2-Dihydroxy-1,2-dihydrophenylacetyl-CoA  (cytosol)

Respiration
1. Polyphosphate kinase
   ATP + Diphosphate -> ADP + Inorganic triphosphate  (cytosol)
   Genes: WP_089841080.1

Vitamin B6 metabolism
1. Pyridoxine oxidase, EC 1.4.3.5
   O2 + Pyridoxine -> Hydrogen peroxide + Pyridoxal  (cytosol)
   Genes: WP_089842449.1

Pyridoxine Metabolism
1. Pyridoxal oxidase, EC 1.4.3.5
   2 Hydrogen peroxide + Pyridoxamine -> 2 H2O + Ammonium + 0.5 O2 + Pyridoxal  (cytosol)
   Genes: WP_089842449.1

Raffinose Metabolism
1. Raffinose hydrolyzing enzyme, EC 3.2.1.26
   H2O + Raffinose -> D-Fructose + Melibiose  (cytosol)
   Genes: WP_089839078.1 or WP_089843869.1

Alternate Carbon source
1. Raffinose hydrolase, EC 3.2.1.26
   H2O + Raffinose -> D-Fructose + Melibiose  (periplasm)
   Genes: WP_089839078.1 or WP_089843869.1

Secondary transporters
1. D sorbitol transport in via proton symport
   H+ [extracellular space] + D-Sorbitol [extracellular space] -> H+ [cytosol] + D-Sorbitol [cytosol]

Alanine, aspartate and glutamate metabolism
1. Serine-pyruvate aminotransferase, EC 2.6.1.51
   Pyruvate + L-Serine <-> L-Alanine + Hydroxypyruvate  (cytosol)
   Genes: WP_089837015.1

Lipopolysaccharide biosynthesis
1. DTDP-4-dehydrorhamnose reductase, EC 1.1.1.133
   DTDP-L-rhamnose + Nicotinamide adenine dinucleotide phosphate <-> DTDP-4-dehydro-6-deoxy-L-mannose + H+ + Nicotinamide adenine dinucleotide phosphate - reduced  (cytosol)
   Genes: WP_089835507.1

Cofactor and Prosthetic Group Metabolism
1. Hydrogen peroxide reductase (thioredoxin), EC 1.11.1.16
   Hydrogen peroxide + Reduced thioredoxin -> 2 H2O + Oxidized thioredoxin  (cytosol)
   Genes: WP_089843446.1 or (WP_089835526.1 and WP_089841491.1) or (WP_089841017.1 and WP_089841491.1)

Tryptophan metabolism
1. Tryptophan transaminase, EC 2.6.1.27
   2-Oxoglutarate + L-Tryptophan <-> L-Glutamate + Indolepyruvate  (cytosol)
   Genes: WP_089839369.1 or WP_089839868.1 or WP_089842075.1